flavin biosynthesis III (fungi) in Undaria pinnatifida
Subsystem of 16bestgem Undaria pinnatifida, a genome-scale metabolic model of Undaria pinnatifida. It holds 9 reactions and 19 genes.

1. 3,4-Dihydroxy-2-butanone 4-phosphate synthase (DIOHBUTANONEPSYN-RXN)
   D-ribulose 5-phosphate -> H+ + formate + 1-deoxy-L-glycero-tetrulose 4-phosphate  (cytosol)
   Genes: (UNPIN0021CG0510) or (UNPIN2002CG0020 and UNPIN0123CG0210) or (UNPIN0369CG0160) or (UNPIN0103CG0050) or (UNPIN0459CG0140)

2. 6,7-Dimethyl-8-(1-D-ribityl)lumazine:6,7-dimethyl-8-(1-D-ribityl) (LUMAZINESYN-RXN)
   5-amino-6-(D-ribitylamino)uracil + 1-deoxy-L-glycero-tetrulose 4-phosphate -> H+ + 6,7-dimethyl-8-(1-D-ribityl)lumazine + phosphate + 2 H2O  (cytosol)
   Genes: UNPIN0307CG0020

3. 6,7-Dimethyl-8-(1-D-ribityl)lumazine:6,7-dimethyl-8-(1-D-ribityl) (RIBOFLAVIN-SYN-RXN)
   2 6,7-dimethyl-8-(1-D-ribityl)lumazine + H+ -> 5-amino-6-(D-ribitylamino)uracil + riboflavin  (cytosol)
   Genes: (UNPIN0576CG0080) or (UNPIN0307CG0020)

4. ATP:riboflavin 5'-phosphotransferase (RIBOFLAVINKIN-RXN)
   ATP + riboflavin -> FMN + ADP + H+  (cytosol)
   Genes: (UNPIN3568CG0010 and UNPIN0020CG0690) or (UNPIN0152CG0060 and UNPIN0152CG0050) or (UNPIN0152CG0050) or (UNPIN0152CG0060 and UNPIN0152CG0050 and UNPIN3568CG0010 and UNPIN0020CG0690) or (UNPIN0001CG0660)

5. ATP:FMN adenylyltransferase (FADSYN-RXN)
   FMN + ATP + H+ <-> FAD + diphosphate  (cytosol)
   Genes: (UNPIN0231CG0030) or (UNPIN0245CG0230 and UNPIN0118CG0010) or (UNPIN0152CG0060 and UNPIN0152CG0050) or (UNPIN0231CG0030 and UNPIN0245CG0230 and UNPIN0118CG0010) or (UNPIN0152CG0050) or (UNPIN3568CG0010 and UNPIN0020CG0690) or (UNPIN0152CG0060 and UNPIN0152CG0050 and UNPIN3568CG0010 and UNPIN0020CG0690) or (UNPIN0001CG0660)

6. GTP 7,8-8,9-dihydrolase (pyrophosphate-forming) (GTP-CYCLOHYDRO-II-RXN)
   4 H2O + GTP -> 3 H+ + 2 phosphate + 2,5-diamino-6-(5-phospho-D-ribosylamino)pyrimidin-4(3H)-one + formate  (cytosol)
   Genes: (UNPIN0459CG0140) or (UNPIN0369CG0160) or (UNPIN0103CG0050) or (UNPIN0021CG0510) or (UNPIN2002CG0020 and UNPIN0123CG0210) or (UNPIN0347CG0060)

7. 2,5-diamino-6-ribosylamino-4(3H)-pyrimidinone 5'-phosphate reductase (RXN-10057)
   2,5-diamino-6-(5-phospho-D-ribosylamino)pyrimidin-4(3H)-one + NADH + H+ -> 2,5-diamino-6-(5-phospho-D-ribitylamino)pyrimidin-4(3H)-one + NAD+  (cytosol)
   Genes: UNPIN0103CG0050

8. 2,5-diamino-6-(5-phosphoribitylamino)pyrimidin-4(3H)-one deaminase (RXN-10058)
   H+ + 2,5-diamino-6-(5-phospho-D-ribitylamino)pyrimidin-4(3H)-one + H2O -> 5-amino-6-(5-phospho-D-ribitylamino)uracil + ammonium  (cytosol)
   Genes: (UNPIN2002CG0020 and UNPIN0123CG0210) or (UNPIN0103CG0050) or (UNPIN0789CG0020)

9. pyrimidine phosphatase (RIBOPHOSPHAT-RXN)
   5-amino-6-(5-phospho-D-ribitylamino)uracil + H2O -> 5-amino-6-(D-ribitylamino)uracil + phosphate  (cytosol)
   Genes: UNPIN0004CG0580